A KEGG organism pathway
Organism: Saccharomycodes ludwigii (Eukaryotes > Fungi > Ascomycetes > Saccharomycetes)
Genes are placed on KEGG's reference pathway by orthology. The organism may not use every step.

Interactions and regulation (reference wiring, genes placed by orthology):
- Key: -> activation, -| inhibition, => induced expression, =| repressed expression, --- binding, -+- dissociation, ..> indirect effect, -/- lost interaction, ... state change.
- D-Glucose is linked to SCDLUD_000064 [GNAI] (relation type not given)
- SCDLUD_000064 [GNAI] -> SCDLUD_004456 [adenylate cyclase]
- SCDLUD_002914 [KRAS] -> SCDLUD_004456 [adenylate cyclase]
- SCDLUD_002158 [RAD53] -> SCDLUD_000932 [CDC5] (phosphorylation)
- SCDLUD_000932 [CDC5] -> SCDLUD_003485 [CDC14] (indirect effect)
- SCDLUD_003485 [CDC14] -> SCDLUD_001987 [CDC28] (indirect effect)
- SCDLUD_004781 [MAD2] -| the complex of SCDLUD_003069 [APC6]/SCDLUD_004766 [APC8]/SCDLUD_005129 [APC11] + SCDLUD_001010 [CDC20]
- SCDLUD_001102 [PKA]/SCDLUD_002414 [PKA] -| SCDLUD_000650 [RIM15] (phosphorylation)
- SCDLUD_001727 [CDC45] --- SCDLUD_000895 [MCM5] group (SCDLUD_000895 [MCM5], SCDLUD_001998 [MCM7], SCDLUD_001569 [MCM4], SCDLUD_001596 [MCM2], SCDLUD_003383 [MCM3], SCDLUD_002361 [MCM6])
- SCDLUD_002394 [CDC7] -> SCDLUD_000895 [MCM5] group (phosphorylation)
- SCDLUD_004679 [ORC3]/SCDLUD_000044 [ORC4] --- SCDLUD_000895 [MCM5] group

Genes:
- SCDLUD_000420: hypothetical protein [K07203; EC 2.7.11.1]
- SCDLUD_001987: hypothetical protein [K04563; EC 2.7.11.22]
- SCDLUD_001190: hypothetical protein [K06650]
- SCDLUD_000275: hypothetical protein [K08139]
- SCDLUD_000763: hypothetical protein [K08139]
- SCDLUD_004694: hypothetical protein [K08139]
- SCDLUD_004695: hypothetical protein [K08139]
- SCDLUD_004696: hypothetical protein [K08139]
- SCDLUD_004835: hypothetical protein [K08139]
- SCDLUD_004888: hypothetical protein [K12761; EC 2.7.11.1]
- SCDLUD_000064: hypothetical protein [K04630]
- SCDLUD_002914: hypothetical protein [K07827]
- SCDLUD_004456: hypothetical protein [K01768; EC 4.6.1.1]
- SCDLUD_001102: hypothetical protein [K04345; EC 2.7.11.11]
- SCDLUD_002414: hypothetical protein [K04345; EC 2.7.11.11]
- SCDLUD_004679: hypothetical protein [K02605]
- SCDLUD_000044: hypothetical protein [K02606]
- SCDLUD_001596: hypothetical protein [K02540; EC 5.6.2.3]
- SCDLUD_003383: hypothetical protein [K02541; EC 5.6.2.3]
- SCDLUD_001569: hypothetical protein [K02212; EC 5.6.2.3]
- SCDLUD_000895: hypothetical protein [K02209; EC 5.6.2.3]
- SCDLUD_002361: hypothetical protein [K02542; EC 5.6.2.3]
- SCDLUD_001998: hypothetical protein [K02210; EC 5.6.2.3]
- SCDLUD_001727: hypothetical protein [K06628]
- SCDLUD_002394: hypothetical protein [K02214; EC 2.7.11.1]
- SCDLUD_002642: hypothetical protein [K12766; EC 2.7.11.1]
- SCDLUD_000650: hypothetical protein [K12767; EC 2.7.11.36]
- SCDLUD_001684: hypothetical protein [K10872]
- SCDLUD_000250: hypothetical protein [K06659]
- SCDLUD_000932: hypothetical protein [K06660; EC 2.7.11.21]
- SCDLUD_003485: hypothetical protein [K06639; EC 3.1.3.16, 3.1.3.48]
- SCDLUD_001052: hypothetical protein [K06269; EC 3.1.3.16]
- SCDLUD_001381: hypothetical protein [K06269; EC 3.1.3.16]
- SCDLUD_003326: hypothetical protein [K06269; EC 3.1.3.16]
- SCDLUD_003367: hypothetical protein [K12776; EC 2.7.11.1]
- SCDLUD_004950: hypothetical protein [K02830; EC 3.1.11.2]
- SCDLUD_002158: hypothetical protein [K02831; EC 2.7.11.-]
- SCDLUD_003576: hypothetical protein [K02216; EC 2.7.11.1]
- SCDLUD_000697: hypothetical protein [K06636]
- SCDLUD_003589: hypothetical protein [K06669]
- SCDLUD_004781: hypothetical protein [K02537]
- SCDLUD_003069: hypothetical protein [K03353]
- SCDLUD_004766: hypothetical protein [K03355]
- SCDLUD_005129: hypothetical protein [K03358]
- SCDLUD_001010: hypothetical protein [K03363]
- SCDLUD_000503: hypothetical protein [K11584]
- SCDLUD_000284: hypothetical protein [K04382; EC 3.1.3.16]
- SCDLUD_000488: hypothetical protein [K03456]

The pathway described above: Meiosis - yeast - Saccharomycodes ludwigii
KEGG pathway slud04113
Class: Cellular Processes > Cell growth and death

During meiosis, a single round of DNA replication is followed by two rounds of chromosome segregation, called meiosis I and meiosis II. At meiosis I, one pair of sister chromatids recombines with, then segregates from, its homologous pair, while the sister chromatids segregate from each other at meoisis II. In yeast, the switch to enter growth phase or meiosis phase is controlled by nutritional signals. At the onset of meiosis, nutritional signaling pathways converge on transcriptional regulation of Ime1. Ime1 is a transcriptional activator to promote expression of early meiosis-specific genes required for pre-meiotic DNA replication and meiotic recombination. Two of the early meiosis-specific genes, a transcriptional activator, Ndt80, and a CDK2 homolog, Ime2, are required for the transcription of middle meiosis-specific genes, which includes B-type cyclin genes and genes involved in spore wall formation. Polo-like kinase Cdc5, whose expression is activated by Ndt80, is required for the critical step in meiotic progression. Cdc5 regulates sister-kinetochore co-orientation by promoting the localization of Mam1 and Lrs4, components of the co-orientation complex, to kinetochores. Cdc5 also phosphorylates the meiotic cohesin subunit Rec8, which is essential for its cleavage and removal by separase. Moreover, Cdc5 promotes the release of protein phosphatase Cdc14 from the nuclezus, which is required for anaphase I spindle disassembly and exit from meiosis I. The centromeric protein Sgo1 is a key regulator of meiotic chromosome segregation. Sgo1 with PP2A may protect pericentromeric but not arm cohesion of sister chromatids during meiosis I. Sgo1 then disappears at meiosis II to allow sister chromatids to separate.
